A KEGG organism pathway
Organism: Glaciimonas sp. PAMC28666 (Prokaryotes > Bacteria > Betaproteobacteria > Glaciimonas)
Projected from a reference pathway through KEGG orthologs, so not all of it need apply to this organism.

[Reaction sequence 1 (genes listed for only part of it)]
1) L-Aspartate => 4-Phospho-L-aspartate. ATP + L-Aspartate <=> ADP + 4-Phospho-L-aspartate (R00480, EC 2.7.2.4). Catalysed by aspartate kinase: JQN73_01270.
2) 4-Phospho-L-aspartate => L-Aspartate 4-semialdehyde. L-Aspartate 4-semialdehyde + Orthophosphate + NADP+ <=> 4-Phospho-L-aspartate + NADPH + H+ (R02291, EC 1.2.1.11). Catalysed by aspartate-semialdehyde dehydrogenase: asd (JQN73_21270).
3) L-Aspartate 4-semialdehyde <=> L-Homoserine. L-Homoserine + NAD+ <=> L-Aspartate 4-semialdehyde + NADH + H+ (R01773, EC 1.1.1.3). Catalysed by homoserine dehydrogenase: JQN73_19290. Alternatively: L-Homoserine + NADP+ <=> L-Aspartate 4-semialdehyde + NADPH + H+ (R01775, EC 1.1.1.3). Catalysed by homoserine dehydrogenase: JQN73_19290.
4) L-Homoserine <=> O-Succinyl-L-homoserine. Succinyl-CoA + L-Homoserine <=> CoA + O-Succinyl-L-homoserine (R01777, EC 2.3.1.46). Catalysed by homoserine O-acetyltransferase/O-succinyltransferase: JQN73_07670.
5) O-Succinyl-L-homoserine => L-Cystathionine. Reaction R03260. No gene is listed for this step.
6) From the product of step 3: L-Homoserine => O-Phospho-L-homoserine. Reaction R01771. No gene is listed for this step.
7) O-Phospho-L-homoserine => L-Cystathionine. Reaction R13363. No gene is listed for this step.
8) L-Cystathionine => L-Homocysteine. L-Cystathionine + H2O <=> L-Homocysteine + Ammonia + Pyruvate (R01286, EC 4.4.1.13). Catalysed by cysteine-S-conjugate beta-lyase: metC (JQN73_15025), metC (JQN73_21095), JQN73_00415.
9) L-Homocysteine => L-Methionine. 5-Methyltetrahydrofolate + L-Homocysteine <=> Tetrahydrofolate + L-Methionine (R00946, EC 2.1.1.13). Catalysed by 5-methyltetrahydrofolate--homocysteine methyltransferase: metH (JQN73_07730). Alternatively: 5-Methyltetrahydropteroyltri-L-glutamate + L-Homocysteine <=> Tetrahydropteroyltri-L-glutamate + L-Methionine (R04405, EC 2.1.1.14). Catalysed by 5-methyltetrahydropteroyltriglutamate--homocysteine methyltransferase: metE (JQN73_02195).

[Reaction sequence 2 (genes listed for only part of it)]
1) L-Methionine => S-Adenosyl-L-methionine. Orthophosphate + Diphosphate + S-Adenosyl-L-methionine <=> ATP + L-Methionine + H2O (R00177, EC 2.5.1.6). Catalysed by S-adenosylmethionine synthetase: JQN73_07040.
2) S-Adenosyl-L-methionine => S-Adenosyl-L-homocysteine. Reaction R04858. No gene is listed for this step.
3) S-Adenosyl-L-homocysteine => L-Homocysteine. S-Adenosyl-L-homocysteine + H2O <=> Adenosine + L-Homocysteine (R00192, EC 3.13.2.1). Catalysed by adenosylhomocysteinase: JQN73_07030.
4) L-Serine + L-Homocysteine => L-Cystathionine. Reaction R01290. No gene is listed for this step.

[Further reactions]
* S-Adenosyl-L-methionine => S-Adenosylmethioninamine. S-Adenosyl-L-methionine + H+ <=> S-Adenosylmethioninamine + CO2 (R00178, EC 4.1.1.50). Catalysed by S-adenosylmethionine decarboxylase: JQN73_07605.
* S-Adenosylmethioninamine => 5'-Methylthioadenosine. S-Adenosylmethioninamine + Putrescine <=> 5'-Methylthioadenosine + Spermidine (R01920, EC 2.5.1.16). Catalysed by spermidine synthase: JQN73_08430.
* 5'-Methylthioadenosine => 5-Methylthio-D-ribose. 5'-Methylthioadenosine + H2O <=> Adenine + 5-Methylthio-D-ribose (R01401, EC 3.2.2.9). Catalysed by adenosylhomocysteine nucleosidase: JQN73_04450.
* 5'-Methylthioadenosine => S-Methyl-5-thio-D-ribose 1-phosphate. 5'-Methylthioadenosine + Orthophosphate <=> Adenine + S-Methyl-5-thio-D-ribose 1-phosphate (R01402, EC 2.4.2.28). Catalysed by purine-nucleoside/S-methyl-5'-thioadenosine phosphorylase / adenosine deaminase: pgeF (JQN73_00450).
* 4-Methylthio-2-oxobutanoic acid => L-Methionine. 4-Methylthio-2-oxobutanoic acid + L-Glutamate <=> L-Methionine + 2-Oxoglutarate (R07396, EC 2.6.1.57). Catalysed by aromatic-amino-acid transaminase: JQN73_17025.
* S-Adenosyl-L-homocysteine => S-Ribosyl-L-homocysteine. S-Adenosyl-L-homocysteine + H2O <=> S-Ribosyl-L-homocysteine + Adenine (R00194, EC 3.2.2.9). Catalysed by adenosylhomocysteine nucleosidase: JQN73_04450.
* L-Serine <=> O-Acetyl-L-serine. L-Serine + Acetyl-CoA <=> O-Acetyl-L-serine + CoA (R00586, EC 2.3.1.30). Catalysed by serine O-acetyltransferase: cysE (JQN73_01325).
* Methanethiol => L-Methionine. O-Acetyl-L-homoserine + Methanethiol <=> L-Methionine + Acetate (R00651, EC 2.5.1.49). Catalysed by O-acetylhomoserine (thiol)-lyase: JQN73_03610, JQN73_21215.
* L-Homoserine => O-Acetyl-L-homoserine. Acetyl-CoA + L-Homoserine <=> CoA + O-Acetyl-L-homoserine (R01776, EC 2.3.1.31). Catalysed by homoserine O-acetyltransferase/O-succinyltransferase: JQN73_07670.
* O-Acetyl-L-homoserine => L-Homocysteine. O-Acetyl-L-homoserine + Hydrogen sulfide <=> L-Homocysteine + Acetate (R01287, EC 2.5.1.49). Catalysed by O-acetylhomoserine (thiol)-lyase: JQN73_03610, JQN73_21215.
* O-Acetyl-L-homoserine => L-Homocysteine. O-Acetyl-L-homoserine + Thiosulfate + Thioredoxin + H+ <=> L-Homocysteine + Sulfite + Thioredoxin disulfide + Acetate (R02026). Catalysed by O-acetylhomoserine (thiol)-lyase: JQN73_03610, JQN73_21215.
* 2-Oxobutanoate <=> (S)-2-Aminobutanoate. (S)-2-Aminobutanoate + 2-Oxoglutarate <=> 2-Oxobutanoate + L-Glutamate (R10991, EC 2.6.1.42). Catalysed by branched-chain amino acid aminotransferase: JQN73_05790.
* (S)-2-Aminobutanoate => gamma-L-Glutamyl-L-2-aminobutyrate. ATP + L-Glutamate + (S)-2-Aminobutanoate <=> ADP + Orthophosphate + gamma-L-Glutamyl-L-2-aminobutyrate (R10993, EC 6.3.2.2). Catalysed by glutamate---cysteine ligase: JQN73_05020, gshA (JQN73_07645).
* gamma-L-Glutamyl-L-2-aminobutyrate => Ophthalmate. ATP + gamma-L-Glutamyl-L-2-aminobutyrate + Glycine <=> ADP + Orthophosphate + Ophthalmate (R10994, EC 6.3.2.3). Catalysed by glutathione synthase: gshB (JQN73_07650).
* L-Cysteine <=> Pyruvate. L-Cysteine + H2O <=> Hydrogen sulfide + Pyruvate + Ammonia (R00782, EC 4.4.1.13). Catalysed by cysteine-S-conjugate beta-lyase: metC, JQN73_00415.
* Mercaptopyruvate => Pyruvate. Mercaptopyruvate + Thioredoxin <=> Hydrogen sulfide + Pyruvate + Thioredoxin disulfide (R03105, EC 2.8.1.2). Catalysed by thiosulfate/3-mercaptopyruvate sulfurtransferase: JQN73_11980.
* L-Cysteine <=> D-Cysteine (R00903, EC 5.1.1.10). Catalysed by amino-acid racemase: JQN73_06275.
* L-Cystine => Thiocysteine. L-Cystine + H2O <=> Pyruvate + Ammonia + Thiocysteine (R02408, EC 4.4.1.13). Catalysed by cysteine-S-conjugate beta-lyase: metC, JQN73_00415.
* L-Serine => Dehydroalanine. L-Serine <=> Dehydroalanine + H2O (R00590, EC 4.3.1.17). Catalysed by L-serine dehydratase: JQN73_15250, JQN73_21605; L-serine/L-threonine ammonia-lyase: JQN73_09035.
* O-Phospho-L-serine <=> 3-Phosphonooxypyruvate. O-Phospho-L-serine + 2-Oxoglutarate <=> 3-Phosphonooxypyruvate + L-Glutamate (R04173, EC 2.6.1.52). Catalysed by phosphoserine aminotransferase: serC (JQN73_05510).
* 3-Phosphonooxypyruvate <=> 3-Phospho-D-glycerate. 3-Phospho-D-glycerate + NAD+ <=> 3-Phosphonooxypyruvate + NADH + H+ (R01513, EC 1.1.1.95). Catalysed by D-3-phosphoglycerate dehydrogenase / 2-oxoglutarate reductase: JQN73_08705.
* 1-Aminocyclopropane-1-carboxylate => 2-Oxobutanoate. 1-Aminocyclopropane-1-carboxylate + H2O <=> 2-Oxobutanoate + Ammonia (R00997, EC 3.5.99.7). Catalysed by 1-aminocyclopropane-1-carboxylate deaminase: JQN73_18340.
* O-Acetyl-L-serine => S-Sulfo-L-cysteine. O-Acetyl-L-serine + Thiosulfate <=> S-Sulfo-L-cysteine + Acetate (R03132, EC 2.5.1.144). Catalysed by S-sulfo-L-cysteine synthase (O-acetyl-L-serine-dependent): cysM (JQN73_05440).
* (2R)-3-Sulfolactate <=> 3-Sulfopyruvate. (2R)-3-Sulfolactate + NAD+ <=> 3-Sulfopyruvate + NADH + H+ (R07136, EC 1.1.1.37). Catalysed by malate dehydrogenase: JQN73_19935.

The pathway described above: Cysteine and methionine metabolism - Glaciimonas sp. PAMC28666
KEGG pathway glc00270
Class: Metabolism > Amino acid metabolism
